# RNA processing > mRNA silencing > miRNA pathway > miRNA biogenesis > DCL1-HYL1 miRNA biogenesis complex > component HYL1

Organism: Glycine max
Source: MapMan bin assignment (MapMan store resource 533)

Genes assigned to this bin (2):
- LOC100806833 (double-stranded RNA-binding protein 1)
- LOC100782651 (double-stranded RNA-binding protein 1)

Identifier: 16.5.2.1.1.2
Parent bin: RNA processing > mRNA silencing > miRNA pathway > miRNA biogenesis > DCL1-HYL1 miRNA biogenesis complex
